L-threonine biosynthesis in Ruegeria intermedia

Class: Amino-acid biosynthesis. Proteins placed by automatic annotation (unreviewed entries).

Sub-pathway: L-threonine from L-aspartate
Step 1 of 5: aspartate kinase (EC 2.7.2.4). Genes: SAMN05444279_11038 (A0A1M4WZQ3)
  L-aspartate + ATP = 4-phospho-L-aspartate + ADP [RHEA:23776]
Step 2 of 5: aspartate-semialdehyde dehydrogenase (EC 1.2.1.11). Genes: asd (SAMN05444279_10121, A0A1M4SBE5)
  L-aspartate 4-semialdehyde + phosphate + NADP(+) = 4-phospho-L-aspartate + NADPH + H(+) [RHEA:24284]
Step 5 of 5: threonine synthase (EC 4.2.3.1). Genes: SAMN05444279_11054 (A0A1M4X0K1)
  O-phospho-L-homoserine + H2O = L-threonine + phosphate [RHEA:10840]

Not placed at a step:
Other members. Genes: SAMN05444279_12230 (A0A1M4ZX80)
